RPL27A
Organism: Homo sapiens

Predicted complexes listed under this subunit:
- PRKACB, RPL27A, RBM39, CDK5RAP2 [Compleat, NetworkBlast]